# Toll and Imd signaling pathway - Microtus oregoni (creeping vole)
KEGG pathway morg04624
Organism: Microtus oregoni (creeping vole) (Eukaryotes > Animals > Mammals > Rodents)
Projected from a reference pathway through KEGG orthologs, so not all of it need apply to this organism.
Class: Organismal Systems > Immune system

Interactions and regulation (reference wiring, genes placed by orthology)
Key: -> activation, -| inhibition, => induced expression, =| repressed expression, --- binding, -+- dissociation, ..> indirect effect, -/- lost interaction, ... state change.
Irak4 --- Myd88; 121437200 [IRAK1]/121440306 [IRAK1]
121437200 [IRAK1]/121440306 [IRAK1] phosphorylates Nfkbia
Nfkbia --- Rel
Btrc/Fbxw11 -> Nfkbia (ubiquitination)
Duox1/Duox2 -> Hydrogen peroxide
Map3k4 -> Map2k3 (phosphorylation)
Map2k3 -> Mapk14 group (Mapk14, Mapk13, Mapk12, Mapk11) (phosphorylation)
Mapk14 group -> 121439096 [ATF2]/121439299 [ATF2] (phosphorylation)
Ube2d1 group (Ube2d1, Ube2d3, Ube2d4, 121433705 [UBE2D], 121440482 [UBE2D], 121443016 [UBE2D], 121447261 [UBE2D], 121453406 [UBE2D]) --- 121451487 [BIRC2_3]/121451815 [BIRC2_3]
121451487 [BIRC2_3]/121451815 [BIRC2_3] --- Ube2n group (Ube2n, 121440844 [UBE2N], 121452447 [UBE2N], 121464068 [UBE2N])
121451487 [BIRC2_3]/121451815 [BIRC2_3] --- 121444834 [CASP8]/121458619 [CASP8] (ubiquitination)
121444834 [CASP8]/121458619 [CASP8] --- Fadd
Map3k7 -> Map2k7 (phosphorylation)
Map3k7 --- Tab2
Map2k7 -> Mapk10/Mapk8/Mapk9 (phosphorylation)
Ikbkb -> Nfkb1 (phosphorylation)
Faf1 -| Nfkb1

Genes
Pglyrp2 (121432431): peptidoglycan recognition protein [K01446]
Pglyrp1 (121449041): peptidoglycan recognition protein [K01446]
Pglyrp4 (121450334): peptidoglycan recognition protein [K01446]
Pglyrp3 (121450918): peptidoglycan recognition protein [K01446]
Fadd (121457709): FAS-associated death domain protein [K02373]
Nfkb1 (121450269): nuclear factor NF-kappa-B p105 subunit isoform X1 [K02580]
Btrc (121453901): F-box/WD repeat-containing protein 1A isoform X1 [K03362]
Fbxw11 (121463665): F-box/WD repeat-containing protein 11 isoform X1 [K03362]
121444834: caspase-8-like [K04398; EC 3.4.22.61]
121458619: caspase-8-like [K04398; EC 3.4.22.61]
Tab2 (121466422): TGF-beta-activated kinase 1 and MAP3K7-binding protein 2 [K04404]
Map3k7 (121458412): mitogen-activated protein kinase kinase kinase 7 isoform X1 [K04427; EC 2.7.11.25]
Map3k4 (121466395): mitogen-activated protein kinase kinase kinase 4 [K04428; EC 2.7.11.25]
Map2k7 (121464926): dual specificity mitogen-activated protein kinase kinase 7 isoform X1 [K04431; EC 2.7.12.2]
Map2k3 (121456403): dual specificity mitogen-activated protein kinase kinase 3 [K04432; EC 2.7.12.2]
Mapk10 (121440925): mitogen-activated protein kinase 10 isoform X1 [K04440; EC 2.7.11.24]
Mapk8 (121455025): mitogen-activated protein kinase 8 isoform X1 [K04440; EC 2.7.11.24]
Mapk9 (121456117): mitogen-activated protein kinase 9 isoform X1 [K04440; EC 2.7.11.24]
Mapk14 (121435212): mitogen-activated protein kinase 14 isoform X1 [K04441; EC 2.7.11.24]
Mapk13 (121435574): mitogen-activated protein kinase 13 [K04441; EC 2.7.11.24]
Mapk12 (121461212): mitogen-activated protein kinase 12 isoform X1 [K04441; EC 2.7.11.24]
Mapk11 (121461365): mitogen-activated protein kinase 11 isoform X1 [K04441; EC 2.7.11.24]
Jun (121448148): transcription factor AP-1 [K04448]
121439096: cyclic AMP-dependent transcription factor ATF-2 isoform X1 [K04450]
121439299: cyclic AMP-dependent transcription factor ATF-2 isoform X1 [K04450]
Myd88 (121464317): myeloid differentiation primary response protein MyD88 [K04729]
121437200: interleukin-1 receptor-associated kinase 1 [K04730; EC 2.7.11.1]
121440306: interleukin-1 receptor-associated kinase 1-like [K04730; EC 2.7.11.1]
Irak4 (121441443): interleukin-1 receptor-associated kinase 4 [K04733; EC 2.7.11.1]
Nfkbia (121452602): NF-kappa-B inhibitor alpha [K04734]
121433705: ubiquitin-conjugating enzyme E2 D [K06689; EC 2.3.2.23]
121440482: ubiquitin-conjugating enzyme E2 D [K06689; EC 2.3.2.23]
121443016: ubiquitin-conjugating enzyme E2 D [K06689; EC 2.3.2.23]
121447261: ubiquitin-conjugating enzyme E2 D [K06689; EC 2.3.2.23]
Ube2d1 (121450956): ubiquitin-conjugating enzyme E2 D1 [K06689; EC 2.3.2.23]
121453406: ubiquitin-conjugating enzyme E2 D [K06689; EC 2.3.2.23]
Ube2d3 (121459517): ubiquitin-conjugating enzyme E2 D3 [K06689; EC 2.3.2.23]
Ube2d4 (121459893): ubiquitin-conjugating enzyme E2 D4 isoform X1 [K06689; EC 2.3.2.23]
Ikbkb (121462326): inhibitor of nuclear factor kappa-B kinase subunit beta [K07209; EC 2.7.11.10]
Rel (121459197): proto-oncogene c-Rel isoform X1 [K09254]
Ank2 (121452835): ankyrin-2 isoform X1 [K09255]
121440844: ubiquitin-conjugating enzyme E2 N [K10580; EC 2.3.2.23]
121452447: ubiquitin-conjugating enzyme E2 N [K10580; EC 2.3.2.23]
Ube2n (121459183): ubiquitin-conjugating enzyme E2 N [K10580; EC 2.3.2.23]
121464068: ubiquitin-conjugating enzyme E2 N [K10580; EC 2.3.2.23]
Duox1 (121465728): dual oxidase 1 [K13411; EC 1.6.3.1, 1.11.1.-]
Duox2 (121465787): dual oxidase 2 isoform X1 [K13411; EC 1.6.3.1, 1.11.1.-]
121451487: baculoviral IAP repeat-containing protein 2/3 [K16060]
121451815: baculoviral IAP repeat-containing protein 2/3 [K16060]
Faf1 (121448262): FAS-associated factor 1 [K20703]
